MapMan bin: Protein homeostasis > proteolysis > metallopeptidase activities > M16 families
Species: Solanum tuberosum
Database: MapMan bin assignment (PLAZA 5.0)
Identifier: 19.4.5.4
Parent bin: Protein homeostasis > proteolysis > metallopeptidase activities
Child terms with annotated genes: Protein homeostasis > proteolysis > metallopeptidase activities > M16 families > peptidase (PQQL-like) (1); Protein homeostasis > proteolysis > metallopeptidase activities > M16 families > peptidase (Nardilysin-like) (3)

Protein homeostasis > proteolysis > metallopeptidase activities > M16 families > peptidase (PQQL-like) (1):
LOC102583098

Protein homeostasis > proteolysis > metallopeptidase activities > M16 families > peptidase (Nardilysin-like) (3):
PGSC0003DMG400027247, PGSC0003DMG401027248, PGSC0003DMG402027248
